(S)-3-hydroxy-3-methylglutaryl-CoA degradation in Monilinia vaccinii-corymbosi

Class: Metabolic intermediate metabolism. Proteins placed by automatic annotation (unreviewed entries).

Sub-pathway: acetoacetate from (S)-3-hydroxy-3-methylglutaryl-CoA
Step 1 of 1: hydroxymethylglutaryl-CoA lyase (EC 4.1.3.4). Genes: DSL72_001300 (A0A8A3P3L1)
  (3S)-3-hydroxy-3-methylglutaryl-CoA = acetoacetate + acetyl-CoA [RHEA:24404]
